Protein biosynthesis > ribosome biogenesis > large ribosomal subunit (LSU) > LSU processome > pre-60S ribosomal subunit nuclear assembly > ARPF2-ARRS1 assembly complex > component ARPF2
Chlamydomonas reinhardtii, MapMan bin assignment (PLAZA 5.0)

Identifier: 17.1.2.2.1.11.1
Parent bin: Protein biosynthesis > ribosome biogenesis > large ribosomal subunit (LSU) > LSU processome > pre-60S ribosomal subunit nuclear assembly > ARPF2-ARRS1 assembly complex

Genes assigned to this bin (1):
- CHLRE_03g197000v5 (uncharacterized protein)
